MapMan bin: Protein modification > glycosylation > N-linked glycosylation > oligosaccharyl transferase (OST) complex > component DGL1
Species: Punica granatum
Database: MapMan bin assignment (PLAZA 5.0)
Identifier: 18.1.1.5.5
Parent bin: Protein modification > glycosylation > N-linked glycosylation > oligosaccharyl transferase (OST) complex

Genes assigned to this bin (1):
- PGR042G1683
